MapMan bin: Lipid metabolism > glycerolipid biosynthesis > phosphatidylethanolamine > mitochondrial phosphatidylserine decarboxylation pathway > phosphatidylserine-transfer-dependent route
Species: Triticum dicoccoides
Database: MapMan bin assignment (PLAZA 5.0)
Identifier: 5.2.4.3.1
Parent bin: Lipid metabolism > glycerolipid biosynthesis > phosphatidylethanolamine > mitochondrial phosphatidylserine decarboxylation pathway
Child terms with annotated genes: Lipid metabolism > glycerolipid biosynthesis > phosphatidylethanolamine > mitochondrial phosphatidylserine decarboxylation pathway > phosphatidylserine-transfer-dependent route > UPS2-Mdm35 phospholipid transfer complex (6)

Lipid metabolism > glycerolipid biosynthesis > phosphatidylethanolamine > mitochondrial phosphatidylserine decarboxylation pathway > phosphatidylserine-transfer-dependent route > UPS2-Mdm35 phospholipid transfer complex (6):
- LOC119301386 (uncharacterized protein At4g33100-like)
- LOC119308990 (uncharacterized protein At4g33100-like)
- LOC119317666 (PRELI domain containing protein 3A-like)
- LOC119326683 (PRELI domain containing protein 3A-like)
- TRIDC5AG019490
- TRIDC5BG043560
